PlantSEED subsystem: Fructan degradation

Organism: Coccomyxa subellipsoidea C-169. PlantSEED functional roles with their genes and reactions; genes were assigned by protein similarity to curated Arabidopsis enzymes.

Beta-fructofuranosidase, fructan exohydrolase (EC 3.2.1.80)
  genes: 27048
  H2O + 1F-beta-D-Fructosylsucrose => Sucrose + beta-D-Fructose

Class: Carbohydrates

MetaCyc pathways covered: fructan degradation